Organism: Malus domestica
Source: MapMan bin assignment (PLAZA 5.0)

Genes assigned to this bin (3):
- MD06G1105900
- MD14G1128000
- MD16G1001700

MapMan bin: Cell wall organisation > cellulose > cellulose modification > class-C endo-1,4-beta-glucanase
Identifier: 21.1.3.2
Parent bin: Cell wall organisation > cellulose > cellulose modification
